A KEGG organism pathway
Organism: Galeopterus variegatus (Sunda flying lemur) (Eukaryotes > Animals > Mammals > Dermoptera)
Genes are placed on KEGG's reference pathway by orthology. The organism may not use every step.

[Genes]
  POLE3 (103587262): DNA polymerase epsilon subunit 3 [K02326; EC 2.7.7.7]
  RUVBL1 (103598334): ruvB-like 1 [K04499; EC 5.6.2.4]
  UCHL5 (103601736): ubiquitin carboxyl-terminal hydrolase isozyme L5 isoform X1 [K05610; EC 3.4.19.12]
  ACTG1 (103587384): actin, cytoplasmic 2 [K05692]
  103593038: actin, cytoplasmic 1 [K05692]
  HDAC1 (103594928): histone deacetylase 1 [K06067; EC 3.5.1.98]
  HDAC2 (103604993): histone deacetylase 2 [K06067; EC 3.5.1.98]
  TRRAP (103604206): transformation/transcription domain-associated protein isoform X1 [K08874]
  YY2 (103587012): transcription factor YY2 [K09201]
  YY1 (103607233): transcriptional repressor protein YY1 [K09201]
  RBBP4 (103597990): histone-binding protein RBBP4 [K10752]
  103581531: histone H2A-Bbd type 2/3-like [K11251]
  103581649: histone H2A type 1 [K11251]
  103581978: core histone macro-H2A.1 [K11251]
  103586550: histone H2A type 1-E [K11251]
  103586557: histone H2A type 1 isoform X1 [K11251]
  103589736: histone H2A.V [K11251]
  103589818: histone H2A type 1-A-like [K11251]
  103594661: histone H2AX [K11251]
  103598018: histone H2A type 1 [K11251]
  103598022: histone H2A type 1 [K11251]
  103598030: histone H2A-beta, sperm-like [K11251]
  103598378: histone H2A.J [K11251]
  103600697: histone H2A.Z [K11251]
  103601004: core histone macro-H2A.1 isoform X1 [K11251]
  103601187: histone H2A type 2-A [K11251]
  103601190: histone H2A type 2-C [K11251]
  103601191: histone H2A type 2-B [K11251]
  103602027: histone H2A-Bbd type 1-like [K11251]
  103602435: histone H2A type 1-like [K11251]
  103603138: histone H2A type 1-C [K11251]
  103603151: histone H2A type 1 [K11251]
  103603154: histone H2A type 1-D-like [K11251]
  103608997: histone H2A type 3 [K11251]
  103608998: histone H2A type 4-like [K11251]
  103609614: core histone macro-H2A.2 [K11251]
  KAT5 (103595328): histone acetyltransferase KAT5 isoform X1 [K11304; EC 2.3.1.48]
  ING3 (103586166): inhibitor of growth protein 3 [K11319]
  EP400 (103592030): E1A-binding protein p400 isoform X1 [K11320; EC 5.6.2.-]
  103590549: bromodomain-containing protein 8-like [K11321]
  BRD8 (103590550): bromodomain-containing protein 8 isoform X1 [K11321]
  EPC1 (103597681): enhancer of polycomb homolog 1 isoform X1 [K11322]
  EPC2 (103603272): enhancer of polycomb homolog 2 isoform X1 [K11322]
  DMAP1 (103588639): DNA methyltransferase 1-associated protein 1 [K11324]
  RUVBL2 (103587764): ruvB-like 2 [K11338; EC 5.6.2.3]
  MORF4L1 (103606708): mortality factor 4-like protein 1 isoform X1 [K11339]
  ACTL6A (103586778): actin-like protein 6A [K11340]
  YEATS4 (103592487): YEATS domain-containing protein 4 [K11341]
  MORF4L2 (103599510): mortality factor 4-like protein 2 [K11342]
  MRGBP (103596222): MRG/MORF4L-binding protein [K11343]
  MEAF6 (103596749): chromatin modification-related protein MEAF6 [K11344]
  MBD2 (103597151): methyl-CpG-binding domain protein 2 [K11590]
  MBD3 (103606022): methyl-CpG-binding domain protein 3 isoform X1 [K11591]
  CHD3 (103593643): chromodomain-helicase-DNA-binding protein 3 isoform X1 [K11642; EC 5.6.2.-]
  CHD4 (103600544): chromodomain-helicase-DNA-binding protein 4 isoform X1 [K11643; EC 5.6.2.-]
  SMARCA4 (103591368): LOW QUALITY PROTEIN: transcription activator BRG1 [K11647; EC 5.6.2.-]
  SMARCB1 (103587149): SWI/SNF-related matrix-associated actin-dependent regulator of chromatin subfamily B member 1 isoform X1 [K11648]
  SMARCC1 (103590030): SWI/SNF complex subunit SMARCC1 isoform X1 [K11649]
  SMARCC2 (103594005): SWI/SNF complex subunit SMARCC2 isoform X1 [K11649]
  SMARCD3 (103585093): SWI/SNF-related matrix-associated actin-dependent regulator of chromatin subfamily D member 3 [K11650]
  SMARCD2 (103595638): SWI/SNF-related matrix-associated actin-dependent regulator of chromatin subfamily D member 2 isoform X1 [K11650]
  SMARCD1 (103598947): SWI/SNF-related matrix-associated actin-dependent regulator of chromatin subfamily D member 1 isoform X1 [K11650]
  103610632: SWI/SNF-related matrix-associated actin-dependent regulator of chromatin subfamily D member 3 [K11650]
  SMARCE1 (103600986): SWI/SNF-related matrix-associated actin-dependent regulator of chromatin subfamily E member 1 isoform X1 [K11651]
  ACTL6B (103596929): actin-like protein 6B isoform X1 [K11652]
  ARID1B (103588252): AT-rich interactive domain-containing protein 1B isoform X1 [K11653]
  ARID1A (103601771): AT-rich interactive domain-containing protein 1A isoform X1 [K11653]
  SMARCA5 (103605838): SWI/SNF-related matrix-associated actin-dependent regulator of chromatin subfamily A member 5 [K11654; EC 5.6.2.-]
  BAZ1A (103591537): LOW QUALITY PROTEIN: bromodomain adjacent to zinc finger domain protein 1A [K11655]
  103586062: chromatin accessibility complex protein 1-like [K11656]
  CHRAC1 (103587074): chromatin accessibility complex protein 1 [K11656]
  RSF1 (103585082): remodeling and spacing factor 1 [K11657]
  BAZ1B (103596652): tyrosine-protein kinase BAZ1B [K11658]
  RBBP7 (103587050): histone-binding protein RBBP7 [K11659]
  MTA3 (103587988): metastasis-associated protein MTA3 isoform X1 [K11660]
  MTA2 (103591078): metastasis-associated protein MTA2 [K11660]
  MTA1 (103594335): metastasis-associated protein MTA1 [K11660]
  SRCAP (103609773): helicase SRCAP isoform X1 [K11661; EC 5.6.2.-]
  ACTR6 (103604203): actin-related protein 6 [K11662]
  103583422: zinc finger HIT domain-containing protein 1 isoform X1 [K11663]
  ZNHIT1 (103608317): zinc finger HIT domain-containing protein 1 isoform X1 [K11663]
  VPS72 (103600051): vacuolar protein sorting-associated protein 72 homolog [K11664]
  INO80 (103603214): DNA helicase INO80 [K11665; EC 5.6.2.-]
  INO80B (103593857): INO80 complex subunit B [K11666]
  INO80D (103607054): INO80 complex subunit D isoform X1 [K11668]
  103585691: LOW QUALITY PROTEIN: INO80 complex subunit E-like [K11669]
  INO80E (103600313): INO80 complex subunit E isoform X1 [K11669]
  TFPT (103606873): TCF3 fusion partner isoform X1 [K11670]
  NFRKB (103602333): nuclear factor related to kappa-B-binding protein isoform X1 [K11671]
  ACTR5 (103592643): actin-related protein 5 [K11672]
  103592647: actin-related protein 5-like [K11672]
  ACTR8 (103601763): actin-related protein 8 isoform X1 [K11673]
  MCRS1 (103598754): microspherule protein 1 isoform X1 [K11674]
  BRD7 (103594948): bromodomain-containing protein 7 [K11723]
  SMARCA1 (103590205): probable global transcription activator SNF2L1 isoform X1 [K11727; EC 5.6.2.-]
  BPTF (103585494): nucleosome-remodeling factor subunit BPTF [K11728]
  PBRM1 (103590350): protein polybromo-1 [K11757]
  ARID2 (103593169): AT-rich interactive domain-containing protein 2 [K11765]
  DPF2 (103599232): zinc finger protein ubi-d4 isoform X1 [K13196]
  BAZ2A (103592676): bromodomain adjacent to zinc finger domain protein 2A isoform X1 [K15224]
  SS18L1 (103588757): calcium-responsive transactivator [K15623]
  SS18 (103602238): protein SSXT [K15623]
  BRD9 (103593890): bromodomain-containing protein 9 [K22184]
  PHF10 (103604612): PHD finger protein 10 isoform X1 [K22197]
  DPF3 (103599670): zinc finger protein DPF3 isoform X1 [K22198]
  DPF1 (103607589): zinc finger protein neuro-d4 isoform X1 [K22198]
  GATAD2B (103586353): transcriptional repressor p66-beta [K23194]
  GATAD2A (103588125): transcriptional repressor p66-alpha isoform X1 [K23194]
  PHF6 (103587538): PHD finger protein 6 isoform X1 [K23310]
  BACC1 (103587112): chromatin complexes subunit BAP18 isoform X1 [K23406]
  BCL7A (103594265): B-cell CLL/lymphoma 7 protein family member A [K25605]
  BCL7B (103596653): B-cell CLL/lymphoma 7 protein family member B [K25605]
  BCL7C (103609843): B-cell CLL/lymphoma 7 protein family member C isoform X1 [K25605]
  103606842: glioma tumor suppressor candidate region gene 1 protein-like [K25612]
  BICRAL (103590859): GLTSCR1-like protein [K25613]
  CECR2 (103594946): cat eye syndrome critical region protein 2 [K25830]
  103609896: bromodomain adjacent to zinc finger domain protein 2B [K26167]
  CDK2AP1 (103606884): cyclin-dependent kinase 2-associated protein 1 isoform X1 [K26454]
  CDK2AP2 (103589991): cyclin-dependent kinase 2-associated protein 2 isoform X1 [K26455]

Name of this pathway: ATP-dependent chromatin remodeling - Galeopterus variegatus (Sunda flying lemur)
KEGG pathway gvr03082
Class: Genetic Information Processing > Chromosome
